EMBL GEMs Dethiosulfatarculus sandiegensis SPR: Glycine, serine, alanine, and threonine metabolism
Organism: Dethiosulfatarculus sandiegensis SPR
3 reactions and 4 genes.
The model file names no subsystems; reactions are grouped by the subsystem or pathway that their identifiers have in BiGG, VMH, KEGG or MetaCyc, so a group may be only a fragment of its pathway.

- L-2-Amino-3-oxobutanoate + CoA → Acetyl-CoA + Glycine in the cytosol. Glycine C acetyltransferase  irreversible (EC 2.3.1.37), encoded by WP_044352937.1.
- L-Allo-threonine → Acetaldehyde + Glycine in the cytosol. L-allo-Threonine Aldolase (EC 4.1.2.5), encoded by WP_044350195.1 or WP_044351028.1.
- L-Threonine → Acetaldehyde + Glycine in the cytosol. Threonine aldolase (EC 4.1.2.5), encoded by WP_044348904.1 or WP_044350195.1 or WP_044351028.1.